Galactose metabolism in Vreelandella nigrificans

Class: Carbohydrate metabolism. Proteins placed by automatic annotation (unreviewed entries).

Member: UDP-glucose 4-epimerase (EC 5.1.3.2). Genes: galE (CPA45_12780, A0A2A4HM48)
  UDP-alpha-D-glucose = UDP-alpha-D-galactose [RHEA:22168]
